NAD biosynthesis in Rhodobiaceae bacterium SMS8

Genome GCA_003330885.1 (Alphaproteobacteria); 6 of 9 orthologous groups present.

- NadB, Aspartate oxidase (COG0029; EC 1.4.3.16): RHODOSMS8_00280 (AWY99837.1, 538 aa)
- NadA, Quinolinate synthase (COG0379; EC 2.5.1.72): RHODOSMS8_00281 (AWY99838.1, 358 aa)
- NadC, Nicotinate-nucleotide pyrophosphorylase (COG0157; EC 2.4.2.19): RHODOSMS8_00279 (AWY99836.1, 290 aa)
- NadD, Nicotinate mononucleotide adenylyltransferase (COG1057; EC 2.7.7.18): RHODOSMS8_02813 (AWZ02327.1, 196 aa)
- NadE, NAD+ synthase (COG0171; EC 6.3.1.5): RHODOSMS8_00617 (AWZ00171.1, 553 aa)
- PncC, Nicotinamide mononucleotide deamidase (COG1546; EC 3.5.1.42): RHODOSMS8_00936 (AWZ00486.1, 166 aa), RHODOSMS8_02882 (AWZ02396.1, 163 aa)
Not found in this genome: PncB (COG1488), NadR (COG1056), NadR3 (COG3172)
